Organism: Oryza glaberrima
Source: PlantRegMap (part 2 of 2)

Genes with the motif in their promoter, continued:
ORGLA01G0305600 EPlOGLG00000009500 ORGLA01G0249300 ORGLA07G0214100 ORGLA11G0047900 ORGLA02G0094900 ORGLA01G0226600 ORGLA03G0191300 ORGLA03G0329300 EPlOGLG00000029987 EPlOGLG00000010097 ORGLA05G0042500 ORGLA04G0225600 ORGLA09G0050400 ORGLA10G0167400 ORGLA03G0064900 ORGLA03G0128900 EPlOGLG00000023591 ORGLA01G0079900 ORGLA06G0038900 ORGLA01G0097200 ORGLA06G0000200 ORGLA11G0203000 ORGLA06G0265700 EPlOGLG00000035463
ORGLA06G0178400 EPlOGLG00000033677 EPlOGLG00000008519 ORGLA03G0096200 ORGLA06G0115200 ORGLA05G0011400 ORGLA01G0298100 ORGLA07G0164900 ORGLA04G0134500 ORGLA02G0199900 ORGLA03G0367300 ORGLA04G0129800 ORGLA04G0161100 ORGLA01G0128500 ORGLA12G0135900 EPlOGLG00000035927 ORGLA07G0049100 EPlOGLG00000019378 ORGLA01G0334900 EPlOGLG00000018743 EPlOGLG00000025986 ORGLA08G0050200 ORGLA02G0181400 ORGLA01G0020300 ORGLA12G0180300
ORGLA03G0115400 ORGLA08G0221100 EPlOGLG00000024071 EPlOGLG00000031890 ORGLA12G0022800 ORGLA03G0201600 ORGLA04G0147300 ORGLA04G0234200 ORGLA01G0168200 EPlOGLG00000033950 EPlOGLG00000004282 ORGLA02G0233400 ORGLA12G0159800 ORGLA01G0099900 ORGLA03G0370300 EPlOGLG00000012289 ORGLA07G0164800 ORGLA01G0075300 ORGLA01G0361600 ORGLA05G0203600 ORGLA03G0237800 EPlOGLG00000032409 EPlOGLG00000011667 ORGLA04G0099700 EPlOGLG00000014784
EPlOGLG00000001376 ORGLA12G0001700 ORGLA12G0014100 ORGLA06G0034100 ORGLA11G0119100 ORGLA12G0046500 ORGLA07G0055200 EPlOGLG00000032415 ORGLA03G0171000 ORGLA01G0131000 EPlOGLG00000017078 ORGLA03G0390300 ORGLA02G0248800 EPlOGLG00000022181 ORGLA07G0101900 ORGLA03G0310400 ORGLA04G0186200 EPlOGLG00000023797 ORGLA01G0151200 ORGLA11G0044300 ORGLA11G0183200 EPlOGLG00000030511 ORGLA08G0199900 ORGLA07G0227100 EPlOGLG00000033278
ORGLA03G0050900 ORGLA02G0075800 ORGLA05G0248600 ORGLA09G0039500 EPlOGLG00000009650 ORGLA06G0281400 ORGLA01G0180600 EPlOGLG00000013940 ORGLA03G0244400 ORGLA12G0071700 ORGLA03G0000800 ORGLA05G0012200 EPlOGLG00000002070 ORGLA12G0139500 ORGLA11G0118000 EPlOGLG00000037280 ORGLA07G0176500 EPlOGLG00000009937 EPlOGLG00000001827 EPlOGLG00000019743 EPlOGLG00000002685 EPlOGLG00000035068 ORGLA04G0263700 ORGLA03G0145100 ORGLA01G0210600
ORGLA02G0160300 ORGLA07G0221400 EPlOGLG00000020597 ORGLA01G0013700 ORGLA03G0293700 EPlOGLG00000032744 EPlOGLG00000001870 EPlOGLG00000013460 ORGLA07G0146400 ORGLA03G0305700 ORGLA12G0050300 ORGLA06G0199800 ORGLA03G0239900 ORGLA11G0108100 EPlOGLG00000008831 EPlOGLG00000014025 ORGLA12G0118200 ORGLA11G0011200 ORGLA11G0080300 EPlOGLG00000036530 ORGLA06G0280200 ORGLA05G0207800 ORGLA02G0156400 EPlOGLG00000010766 EPlOGLG00000018529
EPlOGLG00000037841 ORGLA06G0087500 EPlOGLG00000040349 ORGLA12G0011800 ORGLA02G0004800 ORGLA02G0134800 EPlOGLG00000022212 EPlOGLG00000032808 EPlOGLG00000026440 ORGLA07G0220400 EPlOGLG00000002013 ORGLA01G0082600 ORGLA02G0335500 ORGLA06G0136000 EPlOGLG00000030770 EPlOGLG00000037593 ORGLA04G0116100 ORGLA10G0028500 ORGLA09G0085600 ORGLA06G0062900 ORGLA02G0214700 ORGLA05G0086200 ORGLA08G0079500 EPlOGLG00000030239 EPlOGLG00000022556
ORGLA09G0101700 EPlOGLG00000019980 ORGLA07G0011900 ORGLA05G0111400 EPlOGLG00000037567 ORGLA03G0134200 ORGLA03G0231200 EPlOGLG00000019673 ORGLA12G0066000 EPlOGLG00000015815 ORGLA10G0149300 ORGLA12G0023200 ORGLA09G0158800 ORGLA05G0023200 ORGLA01G0030500 ORGLA06G0239600 ORGLA03G0292900 ORGLA08G0022800 EPlOGLG00000019309 EPlOGLG00000034633 ORGLA07G0145000 ORGLA11G0095000 ORGLA03G0306500 ORGLA02G0308600 ORGLA06G0221700
ORGLA03G0373600 EPlOGLG00000034189 ORGLA10G0088000 EPlOGLG00000029503 ORGLA03G0129300 ORGLA07G0184300 EPlOGLG00000032498 ORGLA03G0049100 ORGLA10G0072500 ORGLA03G0270000 EPlOGLG00000028760 EPlOGLG00000033690 ORGLA08G0066400 ORGLA03G0110700 ORGLA09G0152300 ORGLA03G0272700 EPlOGLG00000030723 EPlOGLG00000008897 EPlOGLG00000005003 ORGLA04G0047600 EPlOGLG00000016124 ORGLA03G0053500 ORGLA06G0274800 EPlOGLG00000026060 ORGLA12G0075200
ORGLA06G0056300 ORGLA02G0002300 ORGLA07G0236300 ORGLA03G0360600 ORGLA01G0111000 ORGLA03G0072500 EPlOGLG00000022852 EPlOGLG00000040512 ORGLA01G0013900 ORGLA04G0220700 EPlOGLG00000010839 ORGLA10G0040400 ORGLA02G0072700 EPlOGLG00000034978 ORGLA11G0122100 ORGLA02G0201700 ORGLA05G0014200 EPlOGLG00000001239 ORGLA06G0049800 ORGLA01G0162700 ORGLA01G0258100 EPlOGLG00000037002 ORGLA03G0240100 ORGLA10G0165100 ORGLA04G0003200
EPlOGLG00000020020 ORGLA08G0057300 EPlOGLG00000033760 ORGLA06G0234400 EPlOGLG00000014847 ORGLA01G0262100 ORGLA01G0326700 ORGLA08G0031800 ORGLA03G0040200 ORGLA10G0111900 ORGLA04G0026800 ORGLA09G0135900 EPlOGLG00000031852 ORGLA03G0211500 ORGLA02G0181700 EPlOGLG00000024501 ORGLA04G0008100 ORGLA02G0344300 EPlOGLG00000022485 ORGLA03G0279800 ORGLA03G0325800 ORGLA01G0217800 EPlOGLG00000039352 ORGLA03G0339000 EPlOGLG00000009461
EPlOGLG00000000899 ORGLA09G0139000 ORGLA01G0046500 ORGLA07G0024800 EPlOGLG00000015168 EPlOGLG00000012586 ORGLA04G0147900 EPlOGLG00000033916 EPlOGLG00000022200 EPlOGLG00000034695 ORGLA05G0170000 ORGLA02G0272900 ORGLA03G0074000 EPlOGLG00000031685 ORGLA06G0169600 ORGLA08G0060200 EPlOGLG00000009785 EPlOGLG00000023651 EPlOGLG00000036753 ORGLA03G0049600 ORGLA03G0401500 ORGLA04G0114100 EPlOGLG00000001986 ORGLA10G0125800 EPlOGLG00000000898
ORGLA02G0181800 ORGLA10G0038700 EPlOGLG00000002524 ORGLA05G0018600 ORGLA10G0022100 ORGLA11G0129600 ORGLA07G0240000 ORGLA02G0152200 EPlOGLG00000024163 ORGLA03G0400500 ORGLA12G0098300 EPlOGLG00000022554 ORGLA04G0235300 EPlOGLG00000023953 ORGLA01G0097600 EPlOGLG00000020211 ORGLA05G0009100 ORGLA01G0307900 ORGLA12G0002700 ORGLA05G0189700 EPlOGLG00000031793 EPlOGLG00000004539 EPlOGLG00000021919 ORGLA10G0092300 EPlOGLG00000014131
ORGLA01G0175400 ORGLA08G0122500 ORGLA10G0067000 ORGLA02G0180700 ORGLA11G0104000 ORGLA01G0061400 ORGLA12G0118600 ORGLA02G0262200 EPlOGLG00000001503 EPlOGLG00000004098 ORGLA01G0319000 EPlOGLG00000003059 ORGLA01G0237100 EPlOGLG00000035883 ORGLA01G0284000 ORGLA03G0138400 EPlOGLG00000020023 ORGLA06G0297300 ORGLA03G0062800 ORGLA05G0144600 ORGLA03G0267700 ORGLA10G0097400 ORGLA10G0105200 ORGLA08G0013400 EPlOGLG00000031837
ORGLA03G0075800 EPlOGLG00000008610 ORGLA10G0081500 EPlOGLG00000020921 ORGLA03G0299100 ORGLA03G0268600 ORGLA06G0233900 ORGLA05G0198000 ORGLA02G0297200 EPlOGLG00000027601 ORGLA04G0139300 ORGLA12G0071400 ORGLA02G0170700 ORGLA11G0060300 EPlOGLG00000032417 ORGLA12G0168900 ORGLA01G0174900 ORGLA04G0214900 ORGLA06G0042600 ORGLA01G0101500 EPlOGLG00000032253 ORGLA03G0086500 ORGLA08G0192700 ORGLA03G0021300 ORGLA11G0138400
EPlOGLG00000039681 ORGLA10G0021100 ORGLA05G0030500 EPlOGLG00000040727 EPlOGLG00000002521 ORGLA06G0058200 EPlOGLG00000021346 ORGLA04G0088800 EPlOGLG00000024181 ORGLA11G0089700 EPlOGLG00000019416 EPlOGLG00000009656 ORGLA09G0157500 ORGLA12G0041900 ORGLA04G0202200 ORGLA08G0014500 ORGLA06G0018800 EPlOGLG00000031582 ORGLA12G0141800 ORGLA10G0147600 ORGLA02G0296200 ORGLA01G0051900 EPlOGLG00000014237 ORGLA02G0103300 ORGLA06G0292900
EPlOGLG00000040696 ORGLA01G0162800 EPlOGLG00000032897 ORGLA12G0119100 EPlOGLG00000022564 ORGLA02G0031800 EPlOGLG00000029446 ORGLA03G0370200 ORGLA07G0015700 ORGLA08G0085000 ORGLA03G0328200 EPlOGLG00000010929 ORGLA01G0069600 EPlOGLG00000017721 EPlOGLG00000035878 ORGLA02G0135900 ORGLA01G0324800 ORGLA05G0026500 EPlOGLG00000034233 ORGLA06G0054700 ORGLA03G0194700 EPlOGLG00000026896 ORGLA08G0084200 ORGLA01G0284100 ORGLA03G0113300
ORGLA09G0138300 ORGLA03G0382700 ORGLA01G0128900 ORGLA09G0064100 ORGLA01G0041600 ORGLA12G0114400 ORGLA02G0200000 EPlOGLG00000022156 ORGLA08G0005100 ORGLA02G0073300 ORGLA09G0030100 EPlOGLG00000033698 ORGLA02G0031500 ORGLA08G0156000 ORGLA01G0335300 ORGLA07G0243900 ORGLA03G0041800 EPlOGLG00000034868 EPlOGLG00000034320 ORGLA09G0075600 EPlOGLG00000013153 EPlOGLG00000015012 ORGLA05G0139600 ORGLA01G0324200 EPlOGLG00000031047
ORGLA03G0261100 ORGLA04G0192900 EPlOGLG00000006865 ORGLA06G0159100 ORGLA03G0374700 ORGLA10G0014500 ORGLA02G0172400 ORGLA06G0181200 EPlOGLG00000007679 ORGLA09G0045300 ORGLA12G0075900 ORGLA02G0162000 ORGLA01G0058700 EPlOGLG00000004433 ORGLA11G0152600 ORGLA01G0111900 ORGLA05G0186900 ORGLA07G0225100 ORGLA10G0135200 ORGLA07G0240100 EPlOGLG00000021211 EPlOGLG00000033513 ORGLA09G0124500 ORGLA10G0067200 ORGLA01G0378200
EPlOGLG00000007525 ORGLA11G0076100 ORGLA02G0012200 ORGLA07G0267500 ORGLA11G0180300 EPlOGLG00000019563 ORGLA05G0162100 ORGLA01G0369000 ORGLA07G0219400 ORGLA01G0248500 ORGLA03G0105000 ORGLA03G0220000 ORGLA06G0205800 ORGLA10G0079100 EPlOGLG00000029933 ORGLA04G0166700 ORGLA07G0243200 ORGLA06G0103100 EPlOGLG00000036098 ORGLA02G0073700 ORGLA03G0347600 ORGLA04G0079600 ORGLA07G0044700 ORGLA03G0093900 ORGLA03G0021400
ORGLA01G0295300 ORGLA02G0042900 EPlOGLG00000006929 EPlOGLG00000029192 ORGLA02G0118100 EPlOGLG00000014663 ORGLA01G0165100 ORGLA01G0059000 ORGLA01G0043900 ORGLA07G0060900 ORGLA03G0072400 EPlOGLG00000022201 ORGLA03G0038100 ORGLA09G0153500 ORGLA04G0137300 ORGLA11G0032800 ORGLA02G0102900 ORGLA09G0155800 EPlOGLG00000020071 EPlOGLG00000026868 EPlOGLG00000029648 ORGLA12G0149500 ORGLA01G0317500 ORGLA08G0189100 EPlOGLG00000033432
EPlOGLG00000002078 ORGLA05G0243900 ORGLA05G0226400 EPlOGLG00000039535 EPlOGLG00000020366 ORGLA01G0089800 ORGLA08G0114100 ORGLA01G0058400 ORGLA11G0213800 ORGLA04G0147200 ORGLA06G0221900 ORGLA07G0106600 EPlOGLG00000002332 ORGLA06G0168600 ORGLA04G0090500 EPlOGLG00000023206 ORGLA05G0046000 EPlOGLG00000029616 ORGLA03G0277600 ORGLA10G0116900 EPlOGLG00000032319 EPlOGLG00000019984 EPlOGLG00000032426 ORGLA08G0062900 ORGLA03G0113900
ORGLA11G0046300 ORGLA06G0027000 ORGLA10G0109400 EPlOGLG00000032671 EPlOGLG00000010768 ORGLA03G0256300 ORGLA12G0003500 EPlOGLG00000019848 ORGLA06G0199300 EPlOGLG00000001588 EPlOGLG00000014669 ORGLA03G0081500 ORGLA02G0180500 ORGLA02G0353100 ORGLA06G0156700 ORGLA03G0137100 ORGLA01G0180900 ORGLA06G0127900 EPlOGLG00000024283 ORGLA03G0247100 ORGLA03G0305100 ORGLA06G0199500 ORGLA01G0193400 ORGLA01G0027700 ORGLA04G0258300
ORGLA11G0114600 ORGLA07G0050300 ORGLA07G0096100 ORGLA10G0139200 EPlOGLG00000039395 ORGLA09G0128300 EPlOGLG00000002146 ORGLA02G0252600 ORGLA02G0076700 ORGLA11G0177300 ORGLA07G0067000 EPlOGLG00000020011 EPlOGLG00000033854 ORGLA01G0203600 ORGLA03G0330700 ORGLA07G0098000 ORGLA02G0272500 EPlOGLG00000018622 ORGLA03G0200800 EPlOGLG00000024051 ORGLA04G0059700 EPlOGLG00000010463 EPlOGLG00000020039 ORGLA07G0073000 EPlOGLG00000001716
ORGLA06G0083300 EPlOGLG00000024601 ORGLA02G0138300 ORGLA07G0096200 ORGLA01G0142800 ORGLA06G0157400 ORGLA01G0060400 EPlOGLG00000034339 EPlOGLG00000035614 ORGLA05G0013700 ORGLA08G0156800 EPlOGLG00000020654 ORGLA04G0194800 ORGLA05G0036300 ORGLA04G0123200 ORGLA09G0149900 ORGLA10G0032200 ORGLA07G0072400 ORGLA01G0205900 ORGLA06G0088200 ORGLA05G0227900 EPlOGLG00000024327 EPlOGLG00000041083 ORGLA03G0338500 ORGLA03G0286400
ORGLA12G0078600 ORGLA06G0046500 EPlOGLG00000007603 EPlOGLG00000039931 EPlOGLG00000028986 ORGLA01G0200000 EPlOGLG00000030945 ORGLA04G0279700 ORGLA05G0044500 ORGLA08G0120900 ORGLA04G0061300 ORGLA07G0075400 ORGLA06G0033500 ORGLA05G0040200 ORGLA11G0134400 EPlOGLG00000016196 ORGLA06G0097400 ORGLA03G0177500 ORGLA11G0054200 ORGLA12G0041100 ORGLA09G0155900 ORGLA12G0030200 EPlOGLG00000028978 ORGLA03G0296300 ORGLA08G0230000
EPlOGLG00000032452 ORGLA04G0131200 ORGLA08G0114700 ORGLA05G0218100 EPlOGLG00000024481 ORGLA09G0005400 ORGLA01G0390500 ORGLA05G0128800 ORGLA06G0090300 ORGLA10G0035000 ORGLA01G0192300 ORGLA04G0158200 ORGLA10G0023600 ORGLA02G0206900 EPlOGLG00000029704 ORGLA03G0268900 ORGLA05G0186500 ORGLA09G0118800 EPlOGLG00000032568 EPlOGLG00000022197 ORGLA01G0167300 EPlOGLG00000022189 ORGLA04G0054100 ORGLA03G0366300 ORGLA02G0264200
ORGLA11G0015200 ORGLA06G0011500 ORGLA04G0030400 ORGLA04G0044300 EPlOGLG00000004037 EPlOGLG00000015010 EPlOGLG00000040724 ORGLA01G0088800 ORGLA02G0284300 ORGLA01G0142700 ORGLA05G0042900 ORGLA12G0097000 ORGLA09G0063900 EPlOGLG00000033396 EPlOGLG00000021337 ORGLA10G0135800 ORGLA12G0043800 ORGLA11G0072000 ORGLA03G0212900 ORGLA01G0273500 ORGLA03G0350500 EPlOGLG00000009990 ORGLA01G0215600 ORGLA01G0127500 ORGLA04G0252800
EPlOGLG00000031737 ORGLA02G0236200 ORGLA01G0034300 ORGLA03G0389800 EPlOGLG00000005177 ORGLA07G0008800 EPlOGLG00000028608 ORGLA11G0172600 ORGLA06G0032700 ORGLA11G0117200 ORGLA04G0215100 ORGLA10G0061000 ORGLA09G0164600 EPlOGLG00000027355 ORGLA12G0030000 ORGLA10G0116600 ORGLA06G0134700 EPlOGLG00000038160 ORGLA01G0047900 ORGLA12G0130500 EPlOGLG00000028926 EPlOGLG00000025997 ORGLA03G0160100 EPlOGLG00000021212 EPlOGLG00000036870
EPlOGLG00000004892 ORGLA07G0256900 EPlOGLG00000001855 ORGLA08G0092100 EPlOGLG00000013731 ORGLA04G0082500 ORGLA02G0123600 ORGLA08G0052500 ORGLA03G0033100 ORGLA02G0063000 ORGLA01G0409100 ORGLA05G0033300 EPlOGLG00000032653 ORGLA08G0033500 EPlOGLG00000021549 ORGLA06G0030100 EPlOGLG00000019381 ORGLA01G0398400 EPlOGLG00000029678 ORGLA06G0110100 ORGLA05G0044900 ORGLA02G0331000 ORGLA02G0271100 EPlOGLG00000000720 ORGLA06G0281100
ORGLA08G0085800 ORGLA09G0075500 EPlOGLG00000013778 ORGLA04G0240700 ORGLA06G0274200 ORGLA04G0174800 ORGLA01G0300600 ORGLA05G0122600 ORGLA08G0000500 EPlOGLG00000012192 ORGLA04G0165700 ORGLA07G0258300 EPlOGLG00000006319 ORGLA08G0073100 ORGLA07G0044500 ORGLA03G0044200 ORGLA01G0343800 EPlOGLG00000039566 ORGLA11G0158700 ORGLA12G0047800 EPlOGLG00000001894 ORGLA02G0180200 ORGLA07G0062300 ORGLA02G0202600 ORGLA01G0311800
EPlOGLG00000004171 EPlOGLG00000016478 ORGLA09G0033000 ORGLA01G0005500 EPlOGLG00000033668 ORGLA02G0015700 EPlOGLG00000015667 ORGLA01G0021800 ORGLA02G0095200 EPlOGLG00000007217 ORGLA02G0251400 ORGLA02G0181600 ORGLA01G0185500 ORGLA10G0103200 EPlOGLG00000003160 EPlOGLG00000007424 ORGLA08G0135300 ORGLA01G0255500 EPlOGLG00000000731 ORGLA01G0053900 ORGLA06G0275100 ORGLA08G0187700 ORGLA02G0017000 ORGLA05G0149300 ORGLA03G0075900
ORGLA04G0270200 ORGLA12G0128600 EPlOGLG00000014276 ORGLA02G0004700 ORGLA08G0157600 ORGLA04G0160500 EPlOGLG00000010150 ORGLA08G0064100 ORGLA08G0094400 ORGLA03G0109800 EPlOGLG00000000753 ORGLA02G0162300 ORGLA02G0020300 ORGLA03G0148600 ORGLA03G0229300 EPlOGLG00000019236 ORGLA01G0289700 ORGLA09G0055000 ORGLA01G0358900 ORGLA08G0042500 ORGLA10G0065400 ORGLA01G0128800 EPlOGLG00000030388 ORGLA08G0177900 EPlOGLG00000032299
ORGLA12G0135300 ORGLA01G0180800 EPlOGLG00000024307 ORGLA11G0147000 EPlOGLG00000019833 ORGLA06G0120900 ORGLA03G0385300 ORGLA06G0147000 ORGLA02G0006100 ORGLA05G0208500 ORGLA08G0189200 ORGLA05G0054000 ORGLA01G0268100 ORGLA10G0070600 EPlOGLG00000040354 ORGLA12G0098200 EPlOGLG00000025725 ORGLA05G0032000 ORGLA05G0086400 ORGLA06G0177100 ORGLA09G0012700 EPlOGLG00000034520 EPlOGLG00000028322 ORGLA02G0062200 EPlOGLG00000032032
EPlOGLG00000001489 ORGLA02G0145700 ORGLA02G0030400 EPlOGLG00000018980 ORGLA06G0288800 EPlOGLG00000003149 ORGLA03G0128800 EPlOGLG00000027327 ORGLA04G0207400 EPlOGLG00000020037 EPlOGLG00000018911 ORGLA03G0152400 EPlOGLG00000006485 EPlOGLG00000037569 ORGLA08G0046400 ORGLA01G0109900 EPlOGLG00000024983 EPlOGLG00000034021 EPlOGLG00000014585 ORGLA11G0108400 EPlOGLG00000039798 EPlOGLG00000031709 ORGLA02G0083000 ORGLA10G0026200 ORGLA09G0046600
ORGLA08G0187100 ORGLA06G0017000 ORGLA01G0276000 EPlOGLG00000031673 ORGLA06G0230400 EPlOGLG00000022182 ORGLA05G0048800 ORGLA04G0260800 ORGLA11G0058900 ORGLA08G0110400 ORGLA01G0009800 ORGLA04G0180300 ORGLA11G0080100 EPlOGLG00000017947 ORGLA05G0013600 ORGLA04G0180200 ORGLA12G0133200 ORGLA05G0039200 ORGLA04G0207800 EPlOGLG00000029172 ORGLA10G0071000 EPlOGLG00000020481 ORGLA03G0211700 EPlOGLG00000034469 EPlOGLG00000008576
ORGLA02G0289200 ORGLA03G0077600 ORGLA04G0197800 ORGLA03G0138200 ORGLA07G0117400 ORGLA10G0053400 ORGLA03G0100200 ORGLA07G0090300 EPlOGLG00000039928 ORGLA07G0088100 ORGLA01G0016700 ORGLA07G0142100 ORGLA06G0236100 ORGLA04G0142100 EPlOGLG00000033799 ORGLA05G0134900 ORGLA06G0163300 ORGLA01G0412600 ORGLA03G0032600 EPlOGLG00000014930 ORGLA03G0400400 ORGLA03G0342300 ORGLA08G0104300 ORGLA02G0342900 EPlOGLG00000021655
EPlOGLG00000025326 ORGLA08G0073600 ORGLA01G0241600 ORGLA11G0210100 ORGLA06G0280800 EPlOGLG00000022187 ORGLA05G0164400 ORGLA06G0181100 ORGLA05G0122800 EPlOGLG00000007770 EPlOGLG00000023669 ORGLA09G0167900 ORGLA02G0048900 ORGLA01G0091000 ORGLA05G0131000 ORGLA01G0069500 ORGLA01G0143800 ORGLA02G0058400 ORGLA02G0162800 EPlOGLG00000003339 EPlOGLG00000005119 EPlOGLG00000033442 ORGLA06G0134300 EPlOGLG00000029764 EPlOGLG00000029510
EPlOGLG00000035344 ORGLA06G0101200 EPlOGLG00000008479 EPlOGLG00000014511 EPlOGLG00000027705 ORGLA08G0184200 EPlOGLG00000033797 ORGLA06G0211300 ORGLA10G0133400 ORGLA12G0048600 EPlOGLG00000028179 ORGLA05G0131400 EPlOGLG00000020256 EPlOGLG00000039927 ORGLA03G0017500 ORGLA02G0154700 ORGLA03G0098700 ORGLA02G0358900 EPlOGLG00000034134 ORGLA05G0037200 EPlOGLG00000002529 EPlOGLG00000020265 ORGLA07G0209300 ORGLA12G0130900 ORGLA06G0056700
ORGLA02G0308400 EPlOGLG00000030452 ORGLA02G0119400 ORGLA11G0009800 ORGLA05G0082000 ORGLA01G0067500 ORGLA08G0234900 ORGLA02G0140000 ORGLA12G0040500 ORGLA03G0075600 ORGLA05G0223400 ORGLA07G0042200 ORGLA04G0212700 ORGLA01G0334700 ORGLA05G0232300 EPlOGLG00000020955 ORGLA07G0087700 ORGLA09G0063300 ORGLA06G0088100 ORGLA03G0300300 ORGLA03G0166900 EPlOGLG00000032436 ORGLA08G0002900 EPlOGLG00000010367 ORGLA01G0288000
EPlOGLG00000040357 ORGLA07G0063100 EPlOGLG00000026972 EPlOGLG00000026785 ORGLA07G0128100 ORGLA02G0048300 ORGLA01G0106100 EPlOGLG00000028568 EPlOGLG00000001240 ORGLA09G0093200 EPlOGLG00000023140 EPlOGLG00000014295 ORGLA03G0095000 ORGLA01G0333000 ORGLA12G0131300 EPlOGLG00000036079 EPlOGLG00000028607 EPlOGLG00000015425 ORGLA08G0021400 ORGLA03G0181400 ORGLA03G0242400 ORGLA03G0001800 ORGLA04G0160200 ORGLA01G0282600 ORGLA10G0006700
ORGLA02G0092700 ORGLA12G0117000 ORGLA09G0045500 ORGLA11G0141800 ORGLA12G0201800 ORGLA08G0099400 ORGLA11G0181900 ORGLA04G0246100 ORGLA06G0096200 ORGLA09G0101300 EPlOGLG00000024576 EPlOGLG00000033880 ORGLA03G0227800 ORGLA11G0074100 EPlOGLG00000022155 ORGLA09G0143300 EPlOGLG00000034553 ORGLA02G0004400 EPlOGLG00000002450 ORGLA09G0166900 ORGLA12G0192100 EPlOGLG00000019898 ORGLA01G0289600 ORGLA08G0045800 ORGLA03G0268800
ORGLA08G0212100 EPlOGLG00000014112 ORGLA09G0058100 ORGLA01G0041900 ORGLA10G0043400 EPlOGLG00000024262 EPlOGLG00000010594 ORGLA02G0179000 EPlOGLG00000024258 ORGLA03G0037200 ORGLA03G0114700 ORGLA08G0178500 ORGLA06G0117600 ORGLA01G0374500 ORGLA10G0064700 EPlOGLG00000040695 ORGLA10G0119700 ORGLA03G0060200 EPlOGLG00000005117 ORGLA11G0169600 ORGLA02G0315600 ORGLA11G0057600 ORGLA08G0231800 ORGLA09G0142400 EPlOGLG00000010063
EPlOGLG00000004467 ORGLA10G0107100 ORGLA05G0012600 EPlOGLG00000033111 ORGLA01G0297300 EPlOGLG00000023970 ORGLA07G0050100 ORGLA06G0067600 ORGLA10G0024600 ORGLA11G0210400 EPlOGLG00000040363 ORGLA01G0297800 ORGLA07G0257100 ORGLA07G0210800 ORGLA12G0195600 ORGLA10G0146100 ORGLA03G0080700 ORGLA03G0261500 ORGLA12G0137200 ORGLA05G0222000 EPlOGLG00000031848 ORGLA05G0174800 ORGLA10G0009600 ORGLA09G0180200 EPlOGLG00000026932
ORGLA01G0392400 ORGLA12G0035400 ORGLA03G0242300 ORGLA03G0098800 EPlOGLG00000033718 ORGLA02G0250200 EPlOGLG00000027977 ORGLA05G0088600 ORGLA10G0024800 ORGLA08G0209600 EPlOGLG00000030931 ORGLA10G0054900 ORGLA07G0098800 ORGLA03G0014900 ORGLA01G0024200 EPlOGLG00000007211 ORGLA04G0225700 ORGLA09G0091200 ORGLA07G0122800 EPlOGLG00000033612 ORGLA02G0312000 ORGLA01G0021000 ORGLA07G0082400 EPlOGLG00000000737 EPlOGLG00000008727
ORGLA04G0133000 EPlOGLG00000032534 ORGLA06G0229100 EPlOGLG00000017773 ORGLA11G0081200 ORGLA12G0006100 ORGLA05G0139000 ORGLA05G0130800 EPlOGLG00000001263 ORGLA03G0382600 ORGLA08G0175700 EPlOGLG00000022191 EPlOGLG00000038846 EPlOGLG00000007182 EPlOGLG00000002124 EPlOGLG00000033712 ORGLA05G0104100 ORGLA01G0314800 ORGLA03G0393600 ORGLA03G0020900 ORGLA03G0288500 ORGLA05G0131300 ORGLA06G0006600 EPlOGLG00000038172 EPlOGLG00000001511
EPlOGLG00000012550 ORGLA06G0253700 EPlOGLG00000001887 ORGLA10G0084400 EPlOGLG00000030793 ORGLA07G0114200 ORGLA03G0138800 ORGLA04G0185700 ORGLA04G0240600 ORGLA11G0182200 EPlOGLG00000020031 ORGLA04G0049400 ORGLA10G0102100 EPlOGLG00000024522 ORGLA05G0237400 EPlOGLG00000008043 ORGLA10G0037400 ORGLA03G0261800 ORGLA02G0131100 ORGLA04G0042900 ORGLA02G0092100 ORGLA06G0195100 EPlOGLG00000029769 EPlOGLG00000002057 EPlOGLG00000005045
ORGLA06G0068200 EPlOGLG00000005303 ORGLA11G0165000 ORGLA03G0074300 ORGLA02G0146000 EPlOGLG00000033886 EPlOGLG00000031321 ORGLA09G0072600 ORGLA04G0134400 ORGLA05G0196900 ORGLA01G0163300 EPlOGLG00000026802 EPlOGLG00000019052 ORGLA07G0111400 ORGLA01G0102100 EPlOGLG00000022170 ORGLA08G0150000 ORGLA01G0067600 ORGLA02G0126800 ORGLA10G0072400 ORGLA11G0127000 EPlOGLG00000027515 EPlOGLG00000037374 EPlOGLG00000039448 ORGLA10G0099500
EPlOGLG00000030097 ORGLA02G0006800 EPlOGLG00000014954 ORGLA07G0222400 ORGLA02G0046400 ORGLA01G0089500 ORGLA12G0133300 ORGLA03G0049500 ORGLA06G0174400 ORGLA12G0036700 EPlOGLG00000016870 ORGLA09G0006500 ORGLA03G0091200 ORGLA02G0255500 ORGLA11G0032200 EPlOGLG00000007892 ORGLA01G0186800 EPlOGLG00000022256 EPlOGLG00000034126 ORGLA03G0113200 EPlOGLG00000032408 ORGLA10G0133300 ORGLA03G0402300 EPlOGLG00000032500 EPlOGLG00000001587
ORGLA12G0121800 EPlOGLG00000032444 ORGLA02G0222200 ORGLA08G0038800 ORGLA01G0406500 ORGLA04G0034800 ORGLA06G0208600 ORGLA01G0166700 ORGLA06G0198900 EPlOGLG00000018644 ORGLA04G0246000 EPlOGLG00000035024 EPlOGLG00000030029 ORGLA04G0245300 EPlOGLG00000036286 EPlOGLG00000041071 ORGLA07G0080000 ORGLA03G0213700 ORGLA03G0067100 ORGLA02G0255700 ORGLA02G0118200 ORGLA10G0130600 ORGLA05G0005700 EPlOGLG00000024270 EPlOGLG00000004457
ORGLA08G0024800 ORGLA03G0114100 ORGLA02G0158800 ORGLA07G0168700 ORGLA08G0225500 ORGLA01G0236400 ORGLA11G0121700 ORGLA08G0081200 ORGLA10G0001800 ORGLA08G0181100 ORGLA01G0245200 EPlOGLG00000022555 ORGLA02G0065000 EPlOGLG00000022157 EPlOGLG00000034292 ORGLA05G0110600 ORGLA03G0300600 EPlOGLG00000040699 ORGLA03G0338900 EPlOGLG00000022190 ORGLA04G0008200 ORGLA03G0037300 EPlOGLG00000033010 EPlOGLG00000018035 EPlOGLG00000035575
ORGLA02G0187000 ORGLA04G0255500 ORGLA03G0159100 EPlOGLG00000001053 EPlOGLG00000014946 ORGLA03G0189900 EPlOGLG00000040385 ORGLA07G0163900 ORGLA06G0133400 ORGLA03G0076000 EPlOGLG00000035438 EPlOGLG00000029585 EPlOGLG00000033719 ORGLA01G0106400 ORGLA01G0171400

Regulon: ORGLA02G0283200 targets
